Biosynthesis of various plant secondary metabolites - Salvia splendens (scarlet sage)
KEGG pathway sspl00999
Organism: Salvia splendens (scarlet sage) (Eukaryotes > Plants > Eudicots > Mint family)
Genes are placed on KEGG's reference pathway by orthology. The organism may not use every step.
Class: Metabolism > Biosynthesis of other secondary metabolites

## Mugineic acid biosynthesis, methionine => 3-epihydroxymugineic acid (module M00953, partly present)
Step 1: L-Methionine => S-Adenosyl-L-methionine. Orthophosphate + Diphosphate + S-Adenosyl-L-methionine <=> ATP + L-Methionine + H2O (R00177, EC 2.5.1.6). Catalysed by S-adenosylmethionine synthetase: 121748341, 121752082, 121754172, 121754297, 121762619, 121765028, 121795483, 121795484, 121799024, 121799029.
Step 2: S-Adenosyl-L-methionine => Nicotianamine. 3 S-Adenosyl-L-methionine <=> 3 5'-Methylthioadenosine + Nicotianamine (R00075, EC 2.5.1.43). Catalysed by nicotianamine synthase: 121754187, 121758965, 121807355.
Step 3: Nicotianamine => 3''-Deamino-3''-oxonicotianamine. Reaction R07277. No gene is listed for this step.
Step 4: 3''-Deamino-3''-oxonicotianamine => 2'-Deoxymugineic acid. 2'-Deoxymugineic acid + NAD+ <=> 3''-Deamino-3''-oxonicotianamine + NADH + H+ (R07141, EC 1.1.1.285). Catalysed by 3''-deamino-3''-oxonicotianamine reductase: 121760152, 121763089, 121763536, 121794766, 121801558. Alternatively: 2'-Deoxymugineic acid + NADP+ <=> 3''-Deamino-3''-oxonicotianamine + NADPH + H+ (R07142, EC 1.1.1.285). Catalysed by 3''-deamino-3''-oxonicotianamine reductase: 121760152, 121763089, 121763536, 121794766, 121801558.
Step 5: 2'-Deoxymugineic acid => Mugineic acid. Reaction R07185. No gene is listed for this step.
Step 6: Mugineic acid => 3-Epihydroxymugineic acid. Reaction R07186. No gene is listed for this step.
Step 7: From the product of step 4: 2'-Deoxymugineic acid => 3-Epihydroxy-2'-deoxymugineic acid. Reaction R07187. No gene is listed for this step.
Step 8: 3-Epihydroxy-2'-deoxymugineic acid => 3-Epihydroxymugineic acid. Reaction R12826. No gene is listed for this step.

## Further reactions
* (S)-2,3-Epoxysqualene <=> beta-Amyrin (R06469, EC 5.4.99.39). Catalysed by beta-amyrin synthase: 121750224, 121792459.
* beta-Amyrin => Oleanolic acid. beta-Amyrin + 3 Oxygen + 3 [Reduced NADPH---hemoprotein reductase] <=> Oleanolic acid + 3 [Oxidized NADPH---hemoprotein reductase] + 4 H2O (R10924, EC 1.14.14.126). Catalysed by beta-amyrin 28-monooxygenase: 121750743, 121761066, 121761221, 121769807, 121778775, 121779379, 121779399, 121779508, 121781093, 121781869, 121783185, 121784991, 121785950, 121787945, 121793371, 121801638, 121805162.
* (+)-Pinoresinol => Lariciresinol. Lariciresinol + NADP+ <=> (+)-Pinoresinol + NADPH + H+ (R10225, EC 1.23.1.1). Catalysed by pinoresinol/lariciresinol reductase: 121778590, 121780365, 121780799, 121781020.
* Lariciresinol => Secoisolariciresinol. Secoisolariciresinol + NADP+ <=> Lariciresinol + NADPH + H+ (R10226, EC 1.23.1.2). Catalysed by pinoresinol/lariciresinol reductase: 121778590, 121780365, 121780799, 121781020.
* (-)-Pinoresinol => (-)-Lariciresinol. (-)-Lariciresinol + NADP+ <=> (-)-Pinoresinol + NADPH + H+ (R10227, EC 1.23.1.3). Catalysed by pinoresinol/lariciresinol reductase: 121778590, 121780365, 121780799, 121781020.
* (-)-Lariciresinol => (+)-Secoisolariciresinol. (+)-Secoisolariciresinol + NADP+ <=> (-)-Lariciresinol + NADPH + H+ (R10228, EC 1.23.1.4). Catalysed by pinoresinol/lariciresinol reductase: 121778590, 121780365, 121780799, 121781020.
* cis-beta-D-Glucosyl-2-hydroxycinnamate => cis-2-Hydroxycinnamate. cis-beta-D-Glucosyl-2-hydroxycinnamate + H2O <=> cis-2-Hydroxycinnamate + D-Glucose (R04998, EC 3.2.1.21). Catalysed by beta-glucosidase: 121744353, 121760369, 121762720, BGLU40 (121769300), BGLU41 (121776121), 121783325, 121786638; beta-glucosidase: 121741741, 121741874, 121742417, 121743403, 121744975, 121745358, 121777637, 121785908, 121787021, 121789002, 121790667, 121792137, 121798952, 121811189; beta-glucosidase: 121784928, 121787436, 121802210, 121809533.
* Scopoletin => Scopolin. UDP-glucose + Scopoletin <=> UDP + Scopolin (R03594, EC 2.4.1.128). Catalysed by scopoletin glucosyltransferase: 121758524, 121759529, 121766011, 121804631.
* 3-Dehydroshikimate => 3,5-Dehydroshikimate. 3-Dehydroshikimate + NADP+ <=> 3,5-Dehydroshikimate + NADPH + H+ (R12885, EC 1.1.1.25). Catalysed by 3-dehydroquinate dehydratase / shikimate dehydrogenase: 121767314, 121770871, 121802367, 121810875.
